MapMan bin: Protein homeostasis > ubiquitin-proteasome system > ubiquitin-fold protein conjugation > Cullin-based ubiquitylation complexes > SKP1-CUL1-FBX (SCF) E3 ubiquitin ligase complexes > F-BOX substrate adaptor activities > substrate adaptor (FBX)
Species: Cardamine hirsuta
Database: MapMan bin assignment (PLAZA 5.0)
Identifier: 19.2.2.8.1.4.3
Parent bin: Protein homeostasis > ubiquitin-proteasome system > ubiquitin-fold protein conjugation > Cullin-based ubiquitylation complexes > SKP1-CUL1-FBX (SCF) E3 ubiquitin ligase complexes > F-BOX substrate adaptor activities

Genes assigned to this bin (56):
- CARHR021800
- CARHR022570
- CARHR253830
- CARHR011490
- CARHR011000
- CARHR164560
- CARHR252520
- CARHR029230
- CARHR225180
- CARHR244330
- CARHR022150
- CARHR136260
- CARHR094110
- CARHR045290
- CARHR164040
- CARHR253860
- CARHR005620
- CARHR238520
- CARHR253820
- CARHR013890
- CARHR216300
- CARHR271670
- CARHR071560
- CARHR080760
- CARHR164020
- CARHR175620
- CARHR253610
- CARHR171680
- CARHR041700
- CARHR051300
- CARHR171900
- CARHR070540
- CARHR253850
- CARHR277380
- CARHR126420
- CARHR036670
- CARHR059640
- CARHR139790
- CARHR197630
- CARHR164380
- CARHR280380
- CARHR176710
- CARHR024190
- CARHR107340
- CARHR265820
- CARHR094100
- CARHR166590
- CARHR054340
- CARHR099880
- CARHR259990
- CARHR228170
- CARHR159150
- CARHR280510
- CARHR253870
- CARHR263160
- CARHR036030
